# Diterpenoid biosynthesis - Fusarium verticillioides
KEGG pathway fvr00904
Organism: Fusarium verticillioides (Eukaryotes > Fungi > Ascomycetes > Sordariomycetes)
The steps and any description are KEGG's general ones. This genome's genes are matched to them by orthology.
Class: Metabolism > Metabolism of terpenoids and polyketides

## Reactions
ent-Kaurene => Kaur-16-en-18-ol. ent-Kaurene + [Reduced NADPH---hemoprotein reductase] + Oxygen <=> Kaur-16-en-18-ol + [Oxidized NADPH---hemoprotein reductase] + H2O (R06291, EC 1.14.14.86). Catalysed by ent-kaurene oxidase: FVEG_16575.
Kaur-16-en-18-ol => Kaur-16-en-18-al. Kaur-16-en-18-ol + [Reduced NADPH---hemoprotein reductase] + Oxygen <=> Kaur-16-en-18-al + [Oxidized NADPH---hemoprotein reductase] + 2 H2O (R06292, EC 1.14.14.86). Catalysed by ent-kaurene oxidase: FVEG_16575.
Kaur-16-en-18-al => Kaur-16-en-18-oic acid. Kaur-16-en-18-al + [Reduced NADPH---hemoprotein reductase] + Oxygen <=> Kaur-16-en-18-oic acid + [Oxidized NADPH---hemoprotein reductase] + H2O (R06293, EC 1.14.14.86). Catalysed by ent-kaurene oxidase: FVEG_16575.
